# Vesicle trafficking > post-Golgi trafficking > vesicle tethering > HOPS/CORVET tethering complexes > HOPS-specific component VPS41/VAM2

Organism: Lactuca sativa
Source: MapMan bin assignment (PLAZA 5.0)

Genes assigned to this bin (1):
- Lsat_1_v5_gn_6_42140

Identifier: 22.3.4.9.6
Parent bin: Vesicle trafficking > post-Golgi trafficking > vesicle tethering > HOPS/CORVET tethering complexes
